TRIM58: predicted functional interactions
Reactome functional interaction network. Organism: Homo sapiens.

- TRIM58 has a predicted functional interaction (classifier score) with ANAPC16 (0.88), DTX2 (0.90), MARCHF10 (0.90), RNF144A (0.90).